Organism: Aeromonas molluscorum 848. Proteins placed by automatic annotation (unreviewed entries).

Sub-pathway: 5-phospho-alpha-D-ribose 1-diphosphate from D-ribose 5-phosphate (route I)
Step 1 of 1: ribose-phosphate diphosphokinase (EC 2.7.6.1). Genes: prs (G113_18041, R1F173)
  D-ribose 5-phosphate + ATP = 5-phospho-alpha-D-ribose 1-diphosphate + AMP + H(+) [RHEA:15609]

Not placed at a step:
Member: phosphopentomutase (EC 5.4.2.7). Genes: deoB (G113_16883, R1H646)
  2-deoxy-alpha-D-ribose 1-phosphate = 2-deoxy-D-ribose 5-phosphate [RHEA:27658]
  alpha-D-ribose 1-phosphate = D-ribose 5-phosphate [RHEA:18793]

Pathway: 5-phospho-alpha-D-ribose 1-diphosphate biosynthesis (metabolic intermediate biosynthesis) in Aeromonas molluscorum 848.
